Serine biosynthesis in Candidatus Korarchaeum cryptofilum OPF8

Genome GCF_000019605.1 (Other_Archaea); 3 of 4 orthologous groups present.

- SerA, Phosphoglycerate dehydrogenase (COG0111; EC 1.1.1.95): KCR_RS00915 (WP_052567912.1, 421 aa)
- SerB, Phosphoserine phosphatase (COG0560; EC 3.1.3.3): KCR_RS05960 (WP_012309797.1, 214 aa)
- GlyA, Glycine/serine hydroxymethyltransferase (COG0112; EC 2.1.2.1): KCR_RS05120 (WP_012309635.1, 434 aa)
Not found in this genome: SerC (COG1932)
